Organism: Gambusia affinis. Proteins placed by automatic annotation (unreviewed entries).

Sub-pathway: betaine aldehyde from choline (cytochrome c reductase route)
Step 1 of 1: choline dehydrogenase (EC 1.1.99.1). Genes: CCH79_00010563 (A0A315W5Q7)
  choline + A = betaine aldehyde + AH2 [RHEA:17433]

Pathway: betaine biosynthesis via choline pathway (amine and polyamine biosynthesis) in Gambusia affinis.
